Organism: Salvia bowleyana
Source: MapMan bin assignment (PLAZA 5.0)

Genes assigned to this bin (1):
- SalBow2G2226

MapMan bin: Carbohydrate metabolism > starch metabolism > biosynthesis > plastidial phosphoglucose isomerase
Identifier: 3.2.2.1
Parent bin: Carbohydrate metabolism > starch metabolism > biosynthesis
